Pathway: Pentose and glucuronate interconversions - Methylomarinovum caldicuralii
KEGG pathway mcau00040
Organism: Methylomarinovum caldicuralii (Prokaryotes > Bacteria > other Gammaproteobacteria > Methylomarinovum)
Derived from the reference map by orthology, which does not show that the pathway is active here.
Class: Metabolism > Carbohydrate metabolism

## Reactions
  UDP-glucose <=> UDP-glucuronate. UDP-glucose + H2O + 2 NAD+ <=> UDP-glucuronate + 2 NADH + 2 H+ (R00286, EC 1.1.1.22). Catalysed by UDPglucose 6-dehydrogenase: MIT9_P1687.
  D-Glucose 1-phosphate => UDP-glucose. UTP + D-Glucose 1-phosphate <=> Diphosphate + UDP-glucose (R00289, EC 2.7.7.9). Catalysed by UTP--glucose-1-phosphate uridylyltransferase: MIT9_P0814.
  D-Xylose => D-Xylonolactone. D-Xylose + NAD+ <=> D-Xylonolactone + NADH + H+ (R01429, EC 1.1.1.121, 1.1.1.175). Catalysed by D-xylose 1-dehydrogenase (NADP+, D-xylono-1,5-lactone-forming): MIT9_P1029.
  D-Xylose => D-Xylonolactone. D-Xylose + NADP+ <=> D-Xylonolactone + NADPH + H+ (R01430, EC 1.1.1.179). Catalysed by D-xylose 1-dehydrogenase (NADP+, D-xylono-1,5-lactone-forming): MIT9_P1029.
  D-Ribulose 5-phosphate <=> D-Xylulose 5-phosphate (R01529, EC 5.1.3.1). Catalysed by ribulose-phosphate 3-epimerase: MIT9_P0835, MIT9_P1259.
